Organism: Acinetobacter colistiniresistens. Proteins placed by automatic annotation (unreviewed entries).

Sub-pathway: (R)-pantoate from 3-methyl-2-oxobutanoate
Step 1 of 2: 3-methyl-2-oxobutanoate hydroxymethyltransferase (EC 2.1.2.11). Genes: panB (F889_03374, N9QRF3)
  (6R)-5,10-methylene-5,6,7,8-tetrahydrofolate + 3-methyl-2-oxobutanoate + H2O = 2-dehydropantoate + (6S)-5,6,7,8-tetrahydrofolate [RHEA:11824]
Step 2 of 2: 2-dehydropantoate 2-reductase (EC 1.1.1.169). Genes: F889_02816 (N9R4S8)
  (R)-pantoate + NADP(+) = 2-dehydropantoate + NADPH + H(+) [RHEA:16233]

Sub-pathway: beta-alanine from L-aspartate
Step 1 of 1: aspartate 1-decarboxylase (EC 4.1.1.11). Genes: panD (F889_01824, N9R5Y7)
  L-aspartate + H(+) = beta-alanine + CO2 [RHEA:19497]

Sub-pathway: (R)-pantothenate from (R)-pantoate and beta-alanine
Step 1 of 1: pantoate--beta-alanine ligase (AMP-forming) (EC 6.3.2.1). Genes: panC (F889_03373, N9R1X0)
  (R)-pantoate + beta-alanine + ATP = (R)-pantothenate + AMP + diphosphate + H(+) [RHEA:10912]

Pathway: (R)-pantothenate biosynthesis (cofactor biosynthesis) in Acinetobacter colistiniresistens.
